pyridoxal 5'-phosphate salvage I

Organism: Nelumbo nucifera
Source: SacredlotusCyc enzyme list, placed on PMN pathways by enzyme name (computationally predicted pathway/genome database)

Steps:
1. H+ + NADPH + pyridoxal <=> NADP+ + pyridoxine (EC 1.1.1.65; PYRIDOXINE-4-DEHYDROGENASE-RXN)
   enzyme: pyridoxine 4-dehydrogenase, encoded by LOC104593477, LOC104588073, LOC104596690
2. ATP + pyridoxine => H+ + ADP + pyridoxine 5'-phosphate (EC 2.7.1.35; PNKIN-RXN)
   no enzyme is linked to this step in the database
3. dioxygen + pyridoxine 5'-phosphate => hydrogen peroxide + pyridoxal 5'-phosphate (EC 1.4.3.5; PNPOXI-RXN)
   enzyme: pyridoxine 5'-phosphate oxidase, encoded by LOC104604731, LOC104608614
4. ATP + pyridoxamine => H+ + ADP + pyridoxamine 5'-phosphate (EC 2.7.1.35; PYRAMKIN-RXN)
   no enzyme is linked to this step in the database
5. dioxygen + H2O + pyridoxamine 5'-phosphate => ammonium + hydrogen peroxide + pyridoxal 5'-phosphate (EC 1.4.3.5; PMPOXI-RXN)
   enzyme: pyridoxamine 5'-phosphate oxidase, encoded by LOC104604731, LOC104608614
6. pyridoxal + ATP => pyridoxal 5'-phosphate + H+ + ADP (EC 2.7.1.35; PYRIDOXKIN-RXN)
   enzyme: pyridoxal kinase, encoded by LOC104587797, LOC104594486

Genes (7): LOC104593477, LOC104588073, LOC104596690, LOC104604731, LOC104608614, LOC104587797, LOC104594486

Identifier: PLPSAL-PWY
Synonyms: vitamin B6 salvage I
Pathway class: Vitamin B6 Biosynthesis
Evidence in the reference record: experimental

Summary (from the reference record of this pathway):
General background: Vitamin B6 (VB6) exists in various forms such as the vitamers pyridoxal, pyridoxine and pyridoxamine from which the corresponding phosphorylated derivatives are formed. The active form of vitamin B6, i.e. pyridoxal 5'-phosphate (PLP) is metabolized via two pathways, the de novo biosynthetic pathway and the salvage pathway (this pathway) [PMID 16157873] [PMID 17512961]. VB6 is of essential importance for the survival of any organism as it acts as coenzyme for many enzymes (e.g. transaminases, decarboxylases, dehydratases, racemases) involved in the metabolism of amino acids [PMID 2192609]. In addition, VB6 has been shown to possess a perceived anti-oxidative property which biological significance however remains to be determined [PMID 10687384]. Animals do not have the metabolic ability to biosynthesize VB6 and have to intake the vitamin in their diet. It has been a subject of research to evaluate the evolution of the biosynthesis of vitamin B6 and derivatives in eubacteria, archaebacteria, and eukaryotes indicating the dynamic nature of this pathway, retention of enzymes/reactions involved in the interconversion of a range of vitamers [PMID 10024608] and the resulting differentiation of heterotrophy among the various species [PMID 15483325]. About the pathway: The pyridoxal 5'-phosphate salvage pathway comprises two main reactions catalyzed by pyridoxal kinase (PK) and pyridoxine 5'-phosphate oxidase (PPOX). The former enzyme catalyzes the transfer of a phosphate group from ATP to the 5-hydroxyl group of the B6 vitamers pyridoxal, pyridoxine and pyridoxamine, hence creating either the final pyridoxal 5'-phosphate (PLP) or the phosphorylated intermediates of pyridoxine and pyridoxamine. The enzyme has been isolated from and partially characterized in Arabidopsis thaliana being shown a close similarity to the structure of the mammalian counterpart enzyme [PMID 12244454]. In addition, pyridoxal kinase from Arabidopsis also was shown to contribute to the regulation of Na(+) and K(+) homeostasis [PMID 11910005] and root hair development in Arabidopsis [PMID 12068103]. The 5'-phosphorylated intermediates of pyridoxine and pyridoxamine are substrates for the bifunctional pyridoxine (pyridoxamine) 5'-phosphate oxidase (PPOX) catalyzing their oxidative conversion to pyridoxal 5'-phosphate (PLP). Two isoforms of this enzyme had been partially purified and characterized from wheat expressing different preferences for either pyridoxine 5'- phosphate alone or for both pyridoxine and pyridoxamine 5'-phosphate [PMID 7138019]. The gene encoding PPOX has also been cloned from Arabidopsis, recombinant expressed and partially characterized. In contrary to pyridoxal kinase (PK) predicted to be a cytosolic protein [PMID 12068103] the gene encoding pyridoxine (pyridoxamine) 5'-phosphate oxidase carries a N-terminal plastidial targeting signal [PMID 17224143].
